DTTP biosynthesis in Lacticaseibacillus manihotivorans DSM 13343 = JCM 12514

Class: Pyrimidine metabolism. Proteins placed by automatic annotation (unreviewed entries).

Member: thymidylate synthase (EC 2.1.1.45). Genes: thyA (FD01_GL001410, A0A0R1QMR2)
  dUMP + (6R)-5,10-methylene-5,6,7,8-tetrahydrofolate = 7,8-dihydrofolate + dTMP [RHEA:12104]
